Organism: Brassica rapa
Source: PlantRegMap
Method: promoter motif matches that lie in conserved elements or pass the FunTFBS conservation filter

Targets with a functional binding site (FunTFBS) (98):
LOC103827835, LOC103828617, LOC103828672, LOC103829535, LOC103829795, LOC103829963, LOC103830125, LOC103831567, LOC103831666, LOC103832178, LOC103832495, LOC103833087, LOC103833145, LOC103833667, LOC103833789, LOC103833998, LOC103834511, LOC103834946, LOC103836050, LOC103836243, LOC103838106, LOC103838498, LOC103840079, LOC103840127, LOC103840275,
LOC103841698, LOC103842429, LOC103843278, LOC103844832, LOC103845134, LOC103845803, LOC103846285, LOC103846289, LOC103846434, LOC103846700, LOC103847670, LOC103847671, LOC103848454, LOC103848597, LOC103848989, LOC103849983, LOC103850973, LOC103851137, LOC103853667, LOC103853993, LOC103855139, LOC103855496, LOC103855978, LOC103857671, LOC103857740,
LOC103857996, LOC103858170, LOC103858373, LOC103858801, LOC103858888, LOC103859011, LOC103859783, LOC103859897, LOC103860298, LOC103861356, LOC103863433, LOC103863495, LOC103864307, LOC103864743, LOC103865043, LOC103865161, LOC103865647, LOC103865984, LOC103866199, LOC103866772, LOC103866826, LOC103866827, LOC103867878, LOC103867954, LOC103868336,
LOC103869052, LOC103869259, LOC103869329, LOC103869504, LOC103869563, LOC103870197, LOC103870350, LOC103870360, LOC103870590, LOC103870881, LOC103871429, LOC103871807, LOC103872038, LOC103872126, LOC103872154, LOC103873180, LOC103873633, LOC103873896, LOC103874136, LOC103874622, LOC103874634, LOC103874893, LOC103874908

Targets with a motif in a conserved element (523):
LOC103860021 LOC103829671 LOC103873061 LOC103866285 LOC103852240 LOC103872897 LOC103846386 LOC103861140 LOC103862677 LOC103841448 LOC103855718 LOC103830070 LOC103849158 LOC103868106 LOC103842880 LOC103838061 LOC103870869 LOC103847054 LOC103858402 LOC103834156 LOC103841722 LOC103840569 LOC103856152 LOC103849025 LOC103858790
TRNAW-CCA LOC103829622 LOC103865702 LOC103859472 LOC103866685 LOC103845754 LOC103851562 LOC103846833 LOC103857323 LOC103870866 LOC103851697 LOC103861975 LOC103831347 LOC103838936 LOC103841538 LOC103828802 LOC103860494 LOC103833144 LOC103855704 LOC103830785 LOC103857642 LOC103844779 LOC103853627 LOC103852534 LOC103871444
LOC103866208 LOC103845262 LOC103855135 LOC103845618 LOC103870443 LOC103837553 LOC103862681 LOC103869742 LOC103842122 LOC103860152 LOC103850572 LOC103847131 LOC103854581 LOC103861672 LOC103841275 LOC103855810 LOC103841270 LOC103840397 LOC103874359 LOC103846498 TRNAS-GCU TRNAF-GAA LOC103855296 LOC103862682 LOC103836020
LOC103862407 LOC103838348 LOC103833854 LOC103866743 LOC103857439 LOC103858584 LOC103863708 LOC103863790 LOC103872745 LOC103849598 LOC103864667 LOC103834962 LOC103851891 LOC103851773 LOC103851481 LOC103830955 LOC103856078 LOC103833800 TRNAR-UCG LOC103855617 LOC103249159 LOC103830414 LOC103840211 LOC103872585 LOC103867438
LOC103832899 LOC103866629 LOC103835304 LOC103873618 LOC103862436 LOC103867247 LOC103873243 LOC103870741 LOC103845758 LOC103872977 LOC103846385 LOC103837571 LOC103855458 LOC103838228 LOC103865906 LOC103867174 LOC103847188 LOC103866103 LOC103857259 LOC103864337 LOC103827883 LOC103835082 LOC103866742 LOC103869155 LOC103866871
LOC103866269 LOC103851089 LOC103846526 LOC103864358 LOC103856460 LOC103850813 LOC103850961 LOC103850318 LOC103851896 LOC103832021 LOC103832579 LOC103860884 LOC103862828 LOC103851882 LOC103865724 TRNAL-UAA LOC103852268 LOC103841060 LOC103850373 LOC103845403 LOC103865255 LOC103851453 LOC103851363 LOC103831429 LOC103869006
LOC103860709 LOC103865339 LOC103858995 LOC103857911 LOC103861077 LOC103850335 LOC103852743 LOC103853204 LOC103846542 LOC103857398 LOC103864740 LOC103831297 LOC103856638 LOC103837672 LOC103862269 LOC103865645 LOC103840759 LOC103829132 LOC103861674 LOC103871199 LOC103843827 LOC103838213 LOC103858881 LOC103858808 LOC103845981
LOC103834265 LOC103858996 LOC103858884 LOC103851798 LOC103873786 LOC103861499 LOC103835848 LOC103862447 LOC103839358 LOC103860317 LOC103832809 LOC103829073 LOC103836648 LOC103866351 LOC103857455 LOC103866882 LOC103836987 LOC103846130 MIR5711 LOC103851053 LOC103867147 LOC103850868 LOC103856639 LOC103869875 LOC103835785
LOC103860097 LOC103844359 LOC103833858 LOC103827803 LOC103851748 LOC103851162 LOC103845221 LOC103869049 LOC103870368 LOC103865279 LOC103864261 LOC103842453 LOC103829769 LOC103868667 LOC103830987 LOC103860214 LOC103861535 LOC103841978 LOC103862982 LOC103857960 LOC103863323 LOC103860467 LOC103863539 LOC103838433 LOC103854444
LOC103827617 LOC103846427 LOC103841316 LOC103836508 LOC103849740 LOC103865941 LOC103867588 TRNAN-GUU LOC103844367 LOC103865643 LOC103833700 LOC103851225 LOC103845488 LOC103830582 LOC103845610 LOC103863678 LOC103867229 LOC103845218 LOC103842881 LOC103862860 LOC103835892 LOC103867499 LOC103858987 LOC103854788 LOC103868918
LOC103843811 LOC103864103 LOC103842785 LOC103856072 LOC103837501 LOC103849907 LOC103839288 LOC103875258 LOC103833305 LOC103853229 LOC103852760 LOC103868650 LOC103853885 LOC103866932 LOC103871433 LOC103858396 LOC103845651 LOC103834706 LOC103835703 LOC103871109 LOC103860138 LOC103866462 LOC103855618 LOC103827514 LOC103850170
TRNAK-CUU LOC103860334 LOC103836204 LOC103859188 LOC103869258 LOC103874566 LOC103828545 LOC103865611 LOC103862052 LOC103867124 LOC103865309 LOC103842575 LOC103838606 LOC103843142 LOC103838237 LOC103829204 LOC103872893 LOC103832016 LOC103836310 LOC103839576 LOC103849136 LOC103866461 LOC103845112 LOC103856985 LOC103830256
LOC103837887 LOC103831055 LOC103852203 LOC103847791 LOC103842871 LOC103874627 LOC103840406 LOC103845224 LOC103867350 LOC103832435 LOC103871715 LOC103841545 LOC103856010 LOC103865942 LOC103854795 LOC103866536 LOC103856869 LOC103846583 LOC103867157 LOC103849709 LOC103853090 LOC103848211 LOC103852990 LOC103847711 LOC103844936
LOC103853645 LOC103853800 LOC103846978 LOC103857582 LOC103831631 LOC103870724 LOC103833555 LOC103844396 LOC103846223 LOC103852324 LOC103855136 LOC103835921 LOC103834530 LOC103834952 LOC103851532 LOC103850236 LOC103839021 LOC103866617 LOC103833912 LOC103845863 LOC103843426 LOC103838709 LOC103846301 LOC103831132 LOC103836175
LOC103828167 LOC103862963 LOC103832588 LOC103844089 LOC103841251 LOC103854691 LOC103851714 LOC103850647 LOC103846418 LOC103850483 LOC103862581 LOC103834557 LOC103839038 LOC103851010 LOC103854257 LOC103866886 LOC103873954 LOC103864806 LOC103829506 LOC103856079 LOC103827519 LOC103844558 LOC103846575 LOC103865564 LOC103829771
LOC103845579 LOC103856546 LOC103841121 LOC103857635 LOC103835048 LOC103827885 LOC103859019 LOC103860948 LOC103840041 LOC103857371 LOC103874207 LOC103844516 LOC103858657 TRNAD-GUC LOC103828048 LOC103856712 LOC103874825 LOC103860040 LOC103853338 LOC103840983 LOC103869974 LOC103832035 LOC103858941 LOC103869809 TRNAY-GUA
LOC103849628 LOC103864724 LOC103835395 LOC103869633 LOC103856171 LOC103852192 LOC103844780 LOC103832190 LOC103875280 LOC103844216 LOC103827711 LOC103866496 LOC103866775 LOC103860446 LOC103851384 LOC103862563 LOC103842140 LOC103837073 LOC103831657 LOC103859154 LOC103839279 LOC103838155 LOC103868556 LOC103850621 LOC103840484
LOC103872001 LOC103843406 LOC103836506 LOC103873543 LOC103870537 LOC103844226 LOC103837233 LOC103851454 LOC103835478 LOC103831312 LOC103859493 LOC103835256 LOC103832348 LOC103857342 LOC103851644 LOC103835266 LOC103868055 LOC103872316 LOC103843168 LOC103862045 LOC103840403 LOC103847173 LOC103843220 LOC103832972 LOC103865226
LOC103866102 LOC103861434 TRNAL-AAG LOC103861583 LOC103828542 LOC103836230 LOC103856949 LOC103837401 LOC103865108 LOC103855455 LOC103853264 LOC103866404 LOC103848846 LOC103858450 LOC103850575 LOC103861819 LOC103866052 LOC103833435 LOC103851079 LOC103862317 LOC103846109 LOC103860474 LOC103835432 LOC103832015 LOC103859911
LOC103867058 LOC103850330 LOC103866291 LOC103851078 LOC103873018 LOC103845565 LOC103851932 LOC103835926 LOC103846264 LOC103848842 LOC103861247 LOC103829841 LOC103842159 LOC103865559 LOC103835431 LOC103840155 LOC103833775 LOC103836337 LOC103866095 LOC103835749 LOC103836338 LOC103837671 LOC103830500 LOC103832563 LOC103834367
LOC103840737 LOC103853828 LOC103840925 LOC103862815 LOC103832977 LOC103836309 LOC103853010 LOC103854904 LOC103840130 LOC103841041 LOC103837660 LOC103836707 LOC103865848 LOC103249142 LOC103871932 LOC103834980 LOC103859867 LOC103833990 LOC103868205 LOC103872020 LOC103847378 LOC103865574 LOC103845063

Regulon: LOC103836328 targets
Product: transcription factor MYB61
